Neuroactive ligand signaling - Clinocottus analis (woolly sculpin)
KEGG pathway cana04082
Organism: Clinocottus analis (woolly sculpin) (Eukaryotes > Animals > Fishes > other Teleostei)
Derived from the reference map by orthology, which does not show that the pathway is active here.
Class: Environmental Information Processing > Signaling molecules and interaction

Neuroactive ligand signaling is a process where receptors and ligands on the cell membrane initiate intracellular signaling pathways. It plays a crucial role in the development of various brain disorders.

## Interactions and regulation (reference wiring, genes placed by orthology)
- L-Glutamate is linked to grm1a group (grm1a, grm1b, grm5b, grm5a), grm2b group (grm2b, grm2a, grm3, grm6b, grm6a, grm7, grm8a, 137800529 [GRM7], 137803978 [GRM8]), grin3a group (grin3a, grin3bb, grin1a, grin1b, grin2aa, grin2ba, grin2bb, grin2ca, 137787842 [GRIN3B], 137789469 [GRIN2C]), gria1a group (gria1a, gria2b, gria4a, 137787448 [GRIA1], 137793020 [GRIA2], 137802153 [GRIA4]), grik2 group (grik2, grik3, grik4, grik5, 137785354 [GRIK2], 137801425 [GRIK5]) and slc1a1 group (slc1a1, slc1a3a, slc1a6, slc1a7a, slc1a8b, slc1a7b, 137781216 [SLC1A1], 137783501 [SLC1A3], 137802731 [SLC1A6], 137794537 [SLC1A7]) (relation type not given).
- grm1a group activates 137783492 [GNAQ]/137805142 [GNAQ] and gnas/137796695 [GNAS].
- 137783492 [GNAQ]/137805142 [GNAQ] activates plcb1 group (plcb1, plcb1l, plcb2, plcb3, 137785466 [PLCB]).
- plcb1 group is linked to prkcab group (prkcab, prkcg, 137795281 [PRKCA], 137798932 [PRKCG]) via Diacylglycerol.
- gnas/137796695 [GNAS] activates adcy2a group (adcy2a, adcy3a, adcy5, adcy6a, adcy7, adcy8, adcy9a, 137784488 [ADCY2], 137785455 [ADCY3], 137799902 [ADCY6], si:dkey-206f10.1, 137786505 [ADCY9]).
- adcy2a group is linked to prkacaa group (prkacaa, prkacba, prkacab, prkacbb) via 3',5'-Cyclic AMP.
- grm2b group activates gnb5b group (gnb5b, gnb5a, gnao1b, gnao1a, gnb1b, gnb2, gng3, gng7, gng10, gngt1, gngt2b, gng13b, gng13a, gng12a, gng12b, gng8, 137800029 [GNB1], 137780231 [GNG4], 137781953 [GNG5], si:ch211-286b5.5, 137786401 [GNG12]).
- gnb5b group inhibits adcy3a group (adcy2a, adcy3a, adcy5, adcy6a, adcy7, adcy8, adcy9a, gabrr3a, 137784488 [ADCY2], 137785455 [ADCY3], 137799902 [ADCY6], si:dkey-206f10.1, 137786505 [ADCY9]).
- Calcium cation/Sodium cation is linked to grin3a group (relation type not given).
- Sodium cation is linked to gria1a group (relation type not given).
- L-Adrenaline/L-Noradrenaline is linked to adra1d/adra1aa/adra1ab, adrb1/adrb2a/137802452 [ADRB2], adra2a group (adra2a, adra2b, adra2db, adra2c, 137779990 [ADRA2A], 137783992 [ADRA2B], 137786154 [ADRA2C], 137792285 [ADRA2C]) and slc6a2 (relation type not given).
- adra1d/adra1aa/adra1ab activates 137783492 [GNAQ]/137805142 [GNAQ].
- adra2a group activates gnb5b group.
- gnb5b group inhibits adcy2a group.
- adrb1/adrb2a/137802452 [ADRB2] activates gnas/137796695 [GNAS].
- L-Adrenaline/L-Noradrenaline is linked to slc18a2/137780712 [SLC18A1_2] (relation type not given).
- Sodium cation/Calcium cation is linked to grik2 group (relation type not given).
- L-Glutamate is linked to slc17a7a group (slc17a7a, slc17a6b, slc17a8, slc17a6a, 137789498 [SLC17A6_7_8]) (relation type not given).
- Histamine is linked to hrh1 and hrh2a/hrh2b/137789156 [HRH2] (relation type not given).
- hrh2a/hrh2b/137789156 [HRH2] activates gnas/137796695 [GNAS].
- hrh1 activates 137783492 [GNAQ]/137805142 [GNAQ].
- Histamine is linked to slc18a2/137780712 [SLC18A1_2] (relation type not given).
- 4-Aminobutanoate is linked to gabbr1a group (gabbr1a, gabbr2, gabbr1b, 137781713 [GABBR]), gabrr3a group (gabrr3a, gabra4, gabra6a, gabra5, gabra3, gabra6b, gabra1, gabrb2a, gabrb3, gabrb1, gabrd, gabrg1, gabrg2, gabrzb, gabrp, gabrb4, 137789273 [GABRA], 137794044 [GABRA], 137794042 [GABRB], 137802198 [GABRB], 137793893 [GABRG], 137795421 [GABRG]) and slc6a1l group (slc6a1l, slc6a1b, slc6a1a, slc6a11b, 137802911 [SLC6A12]) (relation type not given).
- gabbr1a group activates gnb5b group.
- Glycine is linked to glra1 group (glra1, glrbb, 137794878 [GLRB], 137794945 [GLRA3]) and slc6a5/slc6a9 (relation type not given).
- Cl- is linked to glra1 group (relation type not given).
- 4-Aminobutanoate is linked to slc32a1/137785964 [SLC32A]/137800526 [SLC32A] (relation type not given).
- ATP/ADP/UTP is linked to p2ry2.1 group (p2ry2.1, 137800981 [P2RY1], si:dkey-6n21.13, 137793478 [P2RY4]) (relation type not given).
- p2ry2.1 group activates 137783492 [GNAQ]/137805142 [GNAQ].
- Acetylcholine is linked to chrm3a group (chrm3a, chrm3b, chrm5b, 137787761 [CHRM5]), chrm2a group (chrm2a, chrm4a, chrm4b, 137804226 [CHRM2]) and chrna3 group (chrna3, chrna4b, chrna7a, chrna11, chrna8, chrnb5a, chrnb4, chrna6, 137780895 [CHRNA7], 137792512 [CHRNA7], 137788514 [CHRNB2], 137788507 [CHRNA6]) (relation type not given).
- chrm2a group activates gnb5b group.
- chrm3a group activates 137783492 [GNAQ]/137805142 [GNAQ].
- Glycine is linked to slc32a1/137785964 [SLC32A]/137800526 [SLC32A] (relation type not given).
- ADP/UDP-glucose is linked to 137790160 [P2RY13]/137790737 [P2RY12] (relation type not given).
- 137790160 [P2RY13]/137790737 [P2RY12] activates gnb5b group.
- ATP is linked to p2rx2 group (p2rx2, p2rx3a, p2rx4b, p2rx5, 137794868 [P2RX3], 137790823 [P2RX5]) (relation type not given).
- ATP is linked to 137796091 [ADORA1] (relation type not given).
- 137796091 [ADORA1] activates gnas/137796695 [GNAS].
- Adenosine is linked to adora2aa/adora2ab/adora2b (relation type not given).
- adora2aa/adora2ab/adora2b activates gnb5b group.
- Sodium cation/Calcium cation is linked to p2rx2 group (relation type not given).
- ache/137791625 [ACHE] is linked to chata/137789541 [CHAT] via Choline.
- chata/137789541 [CHAT] is linked to slc18a3b/137780029 [SLC18A3] via Acetylcholine.
- Sodium cation/Calcium cation is linked to chrna3 group (relation type not given).
- pomca/137785666 [POMC] activates mc4r.
- mc4r activates gnas/137796695 [GNAS].
- Dopamine is linked to drd1a/drd1b/137794837 [DRD1], drd5a/137779967 [DRD5], drd2l group (drd2l, drd2a, drd3, drd4b, 137804248 [DRD4]) and slc6a3 (relation type not given).
- drd1a/drd1b/137794837 [DRD1] activates 137783492 [GNAQ]/137805142 [GNAQ].
- drd2l group activates gnb5b group.
- gnb5b group inhibits adcy5.
- drd5a/137779967 [DRD5] activates gnal group (gnal, gnas, 137779456 [GNAL], 137796695 [GNAS]).
- gnal group activates adcy5.
- adcy5 is linked to prkacaa group via 3',5'-Cyclic AMP.
- Dopamine is linked to slc18a2/137780712 [SLC18A1_2] (relation type not given).
- asip2b/agrp inhibits mc4r.
- pomca/137785666 [POMC] activates ogfrl1 group (ogfrl1, ogfr, oprd1b, oprd1a, oprk1, oprl1, oprm1, 137796548 [OGFR], 137788935 [OPRK1]).
- ogfrl1 group activates gnb5b group.
- pdyn activates ogfrl1 group.
- tac4/tac1/si:ch211-131k2.2 activates tacr1a/tacr1b.
- tacr1a/tacr1b activates 137783492 [GNAQ]/137805142 [GNAQ].
- Serotonin is linked to htr2aa/htr2cl1/htr2b, htr6/htr7c/137779814 [HTR7], htr1fa group (htr1fa, htr1ab, htr1d, htr1b, htr1aa, htr5ab, 137785737 [HTR1]), 137789691 [HTR3] and slc6a4a/slc6a4b (relation type not given).
- htr1fa group activates gnb5b group.
- htr6/htr7c/137779814 [HTR7] activates gnas/137796695 [GNAS].
- htr2aa/htr2cl1/htr2b activates 137783492 [GNAQ]/137805142 [GNAQ].
- tac1 activates tacr2.
- tacr2 activates 137783492 [GNAQ]/137805142 [GNAQ].
- tac3a/137799890 [TAC3] activates tacr3l/tacr3a.
- tacr3l/tacr3a activates 137783492 [GNAQ]/137805142 [GNAQ].
- Sodium cation is linked to 137789691 [HTR3] (relation type not given).
- Serotonin is linked to slc18a2/137780712 [SLC18A1_2] (relation type not given).

## Genes
- chata (137779792): choline O-acetyltransferase [K00623; EC 2.3.1.6]
- 137789541: choline O-acetyltransferase [K00623; EC 2.3.1.6]
- 137791625: acetylcholinesterase [K01049; EC 3.1.1.7]
- ache (137792162): acetylcholinesterase [K01049; EC 3.1.1.7]
- prkcab (137786198): classical protein kinase C alpha type [K02677; EC 2.7.11.13]
- 137795281: classical protein kinase C alpha type [K02677; EC 2.7.11.13]
- chrm2a (137791338): muscarinic acetylcholine receptor M2 [K04130]
- 137804226: muscarinic acetylcholine receptor M2 [K04130]
- chrm3a (137780287): muscarinic acetylcholine receptor M3 [K04131]
- chrm3b (137789743): muscarinic acetylcholine receptor M3 [K04131]
- chrm4a (137793960): muscarinic acetylcholine receptor M4 [K04132]
- chrm4b (137799720): muscarinic acetylcholine receptor M4 [K04132]
- chrm5b (137786090): muscarinic acetylcholine receptor M5 [K04133]
- 137787761: muscarinic acetylcholine receptor M5 [K04133]
- adra1aa (137778989): adrenergic receptor alpha-1A [K04135]
- adra1ab (137783943): adrenergic receptor alpha-1A [K04135]
- adra1d (137793013): adrenergic receptor alpha-1D [K04137]
- 137779990: adrenergic receptor alpha-2A [K04138]
- adra2a (137795130): adrenergic receptor alpha-2A [K04138]
- 137783992: adrenergic receptor alpha-2B [K04139]
- adra2b (137805050): adrenergic receptor alpha-2B [K04139]
- 137786154: adrenergic receptor alpha-2C [K04140]
- adra2db (137788137): adrenergic receptor alpha-2C [K04140]
- 137792285: adrenergic receptor alpha-2C [K04140]
- adra2c (137793038): adrenergic receptor alpha-2C [K04140]
- adrb1 (137789433): adrenergic receptor beta-1 [K04141]
- adrb2a (137798825): adrenergic receptor beta-2 [K04142]
- 137802452: adrenergic receptor beta-2 [K04142]
- drd1a (137792057): dopamine receptor D1 [K04144]
- 137794837: dopamine receptor D1 [K04144]
- drd1b (137803074): dopamine receptor D1 [K04144]
- drd2l (137781033): dopamine receptor D2 [K04145]
- drd2a (137790892): dopamine receptor D2 [K04145]
- drd3 (137788653): dopamine receptor D3 [K04146]
- drd4b (137786181): dopamine receptor D4 [K04147]
- 137804248: dopamine receptor D4 [K04147]
- hrh1 (137796873): histamine receptor H1 [K04149]
- 137789156: histamine receptor H2 [K04150]
- hrh2a (137796935): histamine receptor H2 [K04150]
- hrh2b (137802955): histamine receptor H2 [K04150]
- htr1fa (137783267): 5-hydroxytryptamine receptor 1 [K04153]
- htr1ab (137783919): 5-hydroxytryptamine receptor 1 [K04153]
- 137785737: 5-hydroxytryptamine receptor 1 [K04153]
- htr1d (137787647): 5-hydroxytryptamine receptor 1 [K04153]
- htr1b (137787695): 5-hydroxytryptamine receptor 1 [K04153]
- htr1aa (137805392): 5-hydroxytryptamine receptor 1 [K04153]
- htr2aa (137783348): 5-hydroxytryptamine receptor 2 [K04157]
- htr2cl1 (137792216): 5-hydroxytryptamine receptor 2 [K04157]
- htr2b (137804769): 5-hydroxytryptamine receptor 2 [K04157]
- htr5ab (137788802): 5-hydroxytryptamine receptor 5 [K04161]
- htr6 (137801107): 5-hydroxytryptamine receptor 6 [K04162]
- htr7c (137778909): 5-hydroxytryptamine receptor 7 [K04163]
- 137779814: 5-hydroxytryptamine receptor 7 [K04163]
- mc4r (137801900): melanocortin 4 receptor [K04202]
- oprd1b (137781022): delta-type opioid receptor [K04213]
- oprd1a (137784609): delta-type opioid receptor [K04213]
- 137788935: kappa-type opioid receptor [K04214]
- oprk1 (137803883): kappa-type opioid receptor [K04214]
- oprm1 (137779914): mu-type opioid receptor [K04215]
- oprl1 (137799811): nociceptin receptor [K04216]
- tacr1a (137779119): tachykinin receptor 1 [K04222]
- tacr1b (137783802): tachykinin receptor 1 [K04222]
- tacr2 (137783028): tachykinin receptor 2 [K04223]
- tacr3l (137792931): tachykinin receptor 3 [K04224]
- tacr3a (137793245): tachykinin receptor 3 [K04224]
- 137796091: adenosine receptor A1-like [K04265]
- adora2aa (137778942): adenosine receptor A2a [K04266]
- adora2ab (137784048): adenosine receptor A2a [K04266]
- adora2b (137802502): adenosine receptor A2b [K04267]
- p2ry2.1 (137790909): P2Y purinoceptor 2 [K04269]
- 137800981: P2Y purinoceptor 1-like [K04270]
- si:dkey-6n21.13 (137792428): P2Y purinoceptor 4 [K04271]
- 137793478: P2Y purinoceptor 4 [K04271]
- 137790737: P2Y purinoceptor 12 [K04298]
- prkacaa (137786467): protein kinase A [K04345; EC 2.7.11.11]
- prkacba (137794428): protein kinase A [K04345; EC 2.7.11.11]
- prkacab (137795203): protein kinase A [K04345; EC 2.7.11.11]
- prkacbb (137804855): protein kinase A [K04345; EC 2.7.11.11]
- gng12a (137782047): guanine nucleotide-binding protein G(I)/G(S)/G(O) subunit gamma-12 [K04347]
- 137786401: guanine nucleotide-binding protein G(I)/G(S)/G(O) subunit gamma-12 [K04347]
- gng12b (137793759): guanine nucleotide-binding protein G(I)/G(S)/G(O) subunit gamma-12 [K04347]
- gnao1b (137786462): guanine nucleotide-binding protein G(o) subunit alpha [K04534]
- gnao1a (137804271): guanine nucleotide-binding protein G(o) subunit alpha [K04534]
- gnb1b (137796179): guanine nucleotide-binding protein G(I)/G(S)/G(T) subunit beta-1 [K04536]
- 137800029: guanine nucleotide-binding protein G(I)/G(S)/G(T) subunit beta-1 [K04536]
- gnb2 (137802431): guanine nucleotide-binding protein G(I)/G(S)/G(T) subunit beta-2 [K04537]
- gnb5b (137783138): guanine nucleotide-binding protein subunit beta-5 [K04539]
- gnb5a (137804480): guanine nucleotide-binding protein subunit beta-5 [K04539]
- gng3 (137802218): guanine nucleotide-binding protein G(I)/G(S)/G(O) subunit gamma-3 [K04540]
- 137780231: guanine nucleotide-binding protein G(I)/G(S)/G(O) subunit gamma-4 [K04541]
- 137781953: guanine nucleotide-binding protein G(I)/G(S)/G(O) subunit gamma-5-like [K04542]
- gng7 (137787443): guanine nucleotide-binding protein G(I)/G(S)/G(O) subunit gamma-7 [K04543]
- gng8 (137802753): guanine nucleotide-binding protein G(I)/G(S)/G(O) subunit gamma-8 [K04544]
- gng10 (137783599): guanine nucleotide-binding protein G(I)/G(S)/G(O) subunit gamma-10 [K04545]
- si:ch211-286b5.5 (137795108): guanine nucleotide-binding protein G(I)/G(S)/G(O) subunit gamma-10 [K04545]
- gng13b (137787001): guanine nucleotide-binding protein G(I)/G(S)/G(O) subunit gamma-13 [K04547]
- gng13a (137793209): guanine nucleotide-binding protein G(I)/G(S)/G(O) subunit gamma-13 [K04547]
- gngt1 (137785154): guanine nucleotide-binding protein G(T) subunit gamma-T1 [K04548]
- gngt2b (137789762): guanine nucleotide-binding protein G(I)/G(S)/G(O) subunit gamma-T2 [K04549]
- grm1a (137785673): metabotropic glutamate receptor 1 [K04603]
- grm1b (137788073): metabotropic glutamate receptor 1 [K04603]
- grm5b (137790347): metabotropic glutamate receptor 5 [K04604]
- grm5a (137803063): metabotropic glutamate receptor 5 [K04604]
- grm2b (137795987): metabotropic glutamate receptor 2 [K04605]
- grm2a (137796738): metabotropic glutamate receptor 2 [K04605]
- grm3 (137803582): metabotropic glutamate receptor 3 [K04606]
- grm6b (137796257): metabotropic glutamate receptor 6 [K04608]
- grm6a (137801187): metabotropic glutamate receptor 6 [K04608]
- grm7 (137796409): metabotropic glutamate receptor 7 [K04609]
- 137800529: metabotropic glutamate receptor 7 [K04609]
- grm8a (137791380): metabotropic glutamate receptor 8 [K04610]
- 137803978: metabotropic glutamate receptor 8 [K04610]
- 137781713: gamma-aminobutyric acid type B receptor [K04615]
- gabbr1a (137781798): gamma-aminobutyric acid type B receptor [K04615]
- gabbr2 (137784438): gamma-aminobutyric acid type B receptor [K04615]
- gabbr1b (137801718): gamma-aminobutyric acid type B receptor [K04615]
- 137796695: guanine nucleotide-binding protein G(s) subunit alpha [K04632]
- gnas (137800028): guanine nucleotide-binding protein G(s) subunit alpha [K04632]
- 137779456: guanine nucleotide-binding protein G(olf) subunit alpha [K04633]
- gnal (137788519): guanine nucleotide-binding protein G(olf) subunit alpha [K04633]
- 137783492: guanine nucleotide-binding protein G(q) subunit alpha-like isoform X1 [K04634]
- 137805142: guanine nucleotide-binding protein G(q) subunit alpha [K04634]
- chrna3 (137783229): nicotinic acetylcholine receptor alpha-3 [K04805]
- chrna4b (137800163): nicotinic acetylcholine receptor alpha-4 [K04806]
- 137788507: nicotinic acetylcholine receptor alpha-6 [K04808]
- chrna6 (137792939): nicotinic acetylcholine receptor alpha-6 [K04808]
- 137780895: nicotinic acetylcholine receptor alpha-7 [K04809]
- chrna7a (137782127): nicotinic acetylcholine receptor alpha-7 [K04809]
- chrna11 (137784567): nicotinic acetylcholine receptor alpha-7 [K04809]
- 137792512: nicotinic acetylcholine receptor alpha-7 [K04809]
- chrna8 (137792858): nicotinic acetylcholine receptor alpha-7 [K04809]
- 137788514: nicotinic acetylcholine receptor beta-2 [K04813]
- chrnb5a (137792814): nicotinic acetylcholine receptor beta-2 [K04813]
- chrnb4 (137803387): nicotinic acetylcholine receptor beta-4 [K04815]
- 137789691: 5-hydroxytryptamine receptor 3A-like [K04819]
- slc6a1l (137791323): solute carrier family 6 (neurotransmitter transporter, GABA) member 1 [K05034]
- slc6a1b (137795938): solute carrier family 6 (neurotransmitter transporter, GABA) member 1 [K05034]
- slc6a1a (137800819): solute carrier family 6 (neurotransmitter transporter, GABA) member 1 [K05034]
- slc6a2 (137805127): solute carrier family 6 (neurotransmitter transporter, noradrenalin) member 2 [K05035]
- slc6a3 (137780961): solute carrier family 6 (neurotransmitter transporter, dopamine) member 3 [K05036]
- slc6a4a (137790417): solute carrier family 6 (neurotransmitter transporter, serotonin) member 4 [K05037]
- slc6a4b (137805258): solute carrier family 6 (neurotransmitter transporter, serotonin) member 4 [K05037]
- slc6a5 (137782492): solute carrier family 6 (neurotransmitter transporter, glycine) member 5/9 [K05038]
- slc6a9 (137803591): solute carrier family 6 (neurotransmitter transporter, glycine) member 5/9 [K05038]
- slc6a11b (137795937): solute carrier family 6 (neurotransmitter transporter, GABA) member 11 [K05044]
- 137802911: sodium- and chloride-dependent betaine transporter-like [K05045]
- gabra4 (137789265): gamma-aminobutyric acid receptor subunit alpha [K05175]
- 137789273: gamma-aminobutyric acid receptor subunit alpha [K05175]
- 137794044: gamma-aminobutyric acid receptor subunit alpha [K05175]
- gabra6a (137794221): gamma-aminobutyric acid receptor subunit alpha [K05175]
- gabra5 (137795562): gamma-aminobutyric acid receptor subunit alpha [K05175]
- gabra3 (137802216): gamma-aminobutyric acid receptor subunit alpha [K05175]
- gabra6b (137802223): gamma-aminobutyric acid receptor subunit alpha [K05175]
- gabra1 (137803053): gamma-aminobutyric acid receptor subunit alpha [K05175]
- gabrb2a (137791038): gamma-aminobutyric acid receptor subunit beta [K05181]
- 137794042: gamma-aminobutyric acid receptor subunit beta [K05181]
- gabrb3 (137795561): gamma-aminobutyric acid receptor subunit beta [K05181]
- gabrb1 (137798615): gamma-aminobutyric acid receptor subunit beta [K05181]
- 137802198: gamma-aminobutyric acid receptor subunit beta [K05181]
- gabrd (137799949): gamma-aminobutyric acid receptor subunit delta [K05184]
- 137793893: gamma-aminobutyric acid receptor subunit gamma [K05186]
- 137795421: gamma-aminobutyric acid receptor subunit gamma [K05186]
- gabrg1 (137798643): gamma-aminobutyric acid receptor subunit gamma [K05186]
- gabrg2 (137802161): gamma-aminobutyric acid receptor subunit gamma [K05186]
- gabrzb (137779697): gamma-aminobutyric acid receptor subunit pi [K05189]
- gabrp (137790116): gamma-aminobutyric acid receptor subunit pi [K05189]
- gabrr3a (137802699): gamma-aminobutyric acid receptor subunit rho-3a [K05190]
- gabrb4 (137802208): gamma-aminobutyric acid receptor subunit theta [K05192]
- glra1 (137782646): glycine receptor alpha-1 [K05193]
- 137794945: glycine receptor alpha-3 [K05195]
- 137794878: glycine receptor beta [K05196]
- glrbb (137795831): glycine receptor beta [K05196]
- 137787448: glutamate receptor 1 [K05197]
- gria1a (137790088): glutamate receptor 1 [K05197]
- 137793020: glutamate receptor 2 [K05198]
- gria2b (137795763): glutamate receptor 2 [K05198]
- gria4a (137790964): glutamate receptor 4 [K05200]
- 137802153: glutamate receptor 4 [K05200]
- grik2 (137781340): glutamate receptor, ionotropic kainate 2 [K05202]
- 137785354: glutamate receptor, ionotropic kainate 2 [K05202]
- grik3 (137780868): glutamate receptor, ionotropic kainate 3 [K05203]
- grik4 (137790386): glutamate receptor, ionotropic kainate 4 [K05204]
- grik5 (137781279): glutamate receptor, ionotropic kainate 5 [K05205]
- 137801425: glutamate receptor, ionotropic kainate 5 [K05205]
- grin1a (137783965): glutamate receptor ionotropic, NMDA 1 [K05208]
- grin1b (137803310): glutamate receptor ionotropic, NMDA 1 [K05208]
- grin2aa (137786688): glutamate receptor ionotropic, NMDA 2A [K05209]
- grin2ba (137786156): glutamate receptor ionotropic, NMDA 2B [K05210]
- grin2bb (137794971): glutamate receptor ionotropic, NMDA 2B [K05210]
- grin2ca (137786375): glutamate receptor ionotropic, NMDA 2C [K05211]
- 137789469: glutamate receptor ionotropic, NMDA 2C [K05211]
- grin3a (137784311): glutamate receptor ionotropic, NMDA 3A [K05213]
- 137787842: glutamate receptor ionotropic, NMDA 3B [K05214]
- grin3bb (137795364): glutamate receptor ionotropic, NMDA 3B [K05214]
- p2rx2 (137778955): P2X purinoceptor 2 [K05216]
- p2rx3a (137792680): P2X purinoceptor 3 [K05217]
- 137794868: P2X purinoceptor 3 [K05217]
- p2rx4b (137779054): P2X purinoceptor 4 [K05218]
- 137790823: P2X purinoceptor 5 [K05219]
- p2rx5 (137802800): P2X purinoceptor 5 [K05219]
- pomca (137784941): proopiomelanocortin [K05228]
- 137785666: proopiomelanocortin [K05228]
- asip2b (137782389): agouti related protein [K05231]
- agrp (137794055): agouti related protein [K05231]
- tac1 (137785087): tachykinin 1 [K05239]
- 137799890: tachykinin 3 [K05240]
- tac3a (137800440): tachykinin 3 [K05240]
- tac4 (137787068): tachykinin 4 [K05241]
- si:ch211-131k2.2 (137789992): tachykinin 4 [K05241]
- 137781216: excitatory amino acid transporter 3-like isoform X1 [K05612]
- slc1a1 (137792078): excitatory amino acid transporter 3 [K05612]
- 137783501: solute carrier family 1 (glial high affinity glutamate transporter), member 3 [K05614]
- slc1a3a (137805363): solute carrier family 1 (glial high affinity glutamate transporter), member 3 [K05614]
- slc1a6 (137794514): solute carrier family 1 (high affinity glutamate/aspartate transporter), member 6 [K05617]
- 137802731: solute carrier family 1 (high affinity glutamate/aspartate transporter), member 6 [K05617]
- slc1a7a (137782051): solute carrier family 1 (glutamate transporter), member 7 [K05618]
- slc1a8b (137787425): solute carrier family 1 (glutamate transporter), member 7 [K05618]
- slc1a7b (137793463): solute carrier family 1 (glutamate transporter), member 7 [K05618]
- 137794537: solute carrier family 1 (glutamate transporter), member 7 [K05618]
- 137779967: dopamine receptor D5 [K05840]
- drd5a (137796368): dopamine receptor D5 [K05840]
- plcb1 (137779532): phosphatidylinositol phospholipase C, beta [K05858; EC 3.1.4.11]
- plcb1l (137785465): phosphatidylinositol phospholipase C, beta [K05858; EC 3.1.4.11]
- 137785466: phosphatidylinositol phospholipase C, beta [K05858; EC 3.1.4.11]
- plcb2 (137787638): phosphatidylinositol phospholipase C, beta [K05858; EC 3.1.4.11]
- plcb3 (137792196): phosphatidylinositol phospholipase C, beta [K05858; EC 3.1.4.11]
- 137784488: adenylate cyclase 2 [K08042; EC 4.6.1.1]
- adcy2a (137799542): adenylate cyclase 2 [K08042; EC 4.6.1.1]
- adcy3a (137780950): adenylate cyclase 3 [K08043; EC 4.6.1.1]
- 137785455: adenylate cyclase 3 [K08043; EC 4.6.1.1]
- adcy5 (137803544): adenylate cyclase 5 [K08045; EC 4.6.1.1]
- 137799902: adenylate cyclase 6 [K08046; EC 4.6.1.1]
- adcy6a (137800243): adenylate cyclase 6 [K08046; EC 4.6.1.1]
- adcy7 (137779952): adenylate cyclase 7 [K08047; EC 4.6.1.1]
- adcy8 (137779639): adenylate cyclase 8 [K08048; EC 4.6.1.1]
- si:dkey-206f10.1 (137786102): adenylate cyclase 8 [K08048; EC 4.6.1.1]
- 137786505: adenylate cyclase 9 [K08049; EC 4.6.1.1]
- adcy9a (137795052): adenylate cyclase 9 [K08049; EC 4.6.1.1]
- slc18a2 (137779973): MFS transporter, DHA1 family, solute carrier family 18 (vesicular amine transporter), member A1/2 [K08155]
- 137780712: MFS transporter, DHA1 family, solute carrier family 18 (vesicular amine transporter), member A1/2 [K08155]
- 137790160: P2Y purinoceptor 13-like [K08388]
- slc17a7a (137786588): MFS transporter, ACS family, solute carrier family 17 (sodium-dependent inorganic phosphate cotransporter), member 6/7/8 [K12302]
- slc17a6b (137787785): MFS transporter, ACS family, solute carrier family 17 (sodium-dependent inorganic phosphate cotransporter), member 6/7/8 [K12302]
- 137789498: MFS transporter, ACS family, solute carrier family 17 (sodium-dependent inorganic phosphate cotransporter), member 6/7/8 [K12302]
- slc17a8 (137804102): MFS transporter, ACS family, solute carrier family 17 (sodium-dependent inorganic phosphate cotransporter), member 6/7/8 [K12302]
- slc17a6a (137804473): MFS transporter, ACS family, solute carrier family 17 (sodium-dependent inorganic phosphate cotransporter), member 6/7/8 [K12302]
- 137794121: high-affinity choline transporter 1-like [K14387]
- 137780029: MFS transporter, DHA1 family, solute carrier family 18 (vesicular acetylcholine transporter), member A3 [K14636]
- slc18a3b (137789760): MFS transporter, DHA1 family, solute carrier family 18 (vesicular acetylcholine transporter), member A3 [K14636]
- 137785964: solute carrier family 32 (vesicular inhibitory amino acid transporter) [K15015]
- slc32a1 (137796989): solute carrier family 32 (vesicular inhibitory amino acid transporter) [K15015]
- 137800526: solute carrier family 32 (vesicular inhibitory amino acid transporter) [K15015]
- pdyn (137800777): proenkephalin B (prodynorphin) [K15840]
- prkcg (137780751): classical protein kinase C gamma type [K19663; EC 2.7.11.13]
- 137798932: classical protein kinase C gamma type [K19663; EC 2.7.11.13]
- ogfrl1 (137780202): opioid growth factor receptor [K27951]
- 137796548: opioid growth factor receptor [K27951]
- ogfr (137800273): opioid growth factor receptor [K27951]
